Pathway: Starch and sucrose metabolism - Bifidobacterium animalis subsp. lactis Bl-04
KEGG pathway blc00500
Organism: Bifidobacterium animalis subsp. lactis Bl-04 (Prokaryotes > Bacteria > Actinomycetota > Bifidobacterium)
Derived from the reference map by orthology, which does not show that the pathway is active here.
Class: Metabolism > Carbohydrate metabolism

## Glycogen degradation, glycogen => glucose-6P (module M00855, complete in this genome)
Step 1: Starch => D-Glucose 1-phosphate. Starch + Orthophosphate <=> Amylose + D-Glucose 1-phosphate (R02111, EC 2.4.1.1). Catalysed by glycogen phosphorylase: Balac_0076; 4-alpha-glucanotransferase: Balac_1567, Balac_0373; pullulanase: Balac_1562.
Step 2: D-Glucose 1-phosphate <=> D-Glucose 6-phosphate (R08639, EC 5.4.2.2). Catalysed by phosphoglucomutase: Balac_0425.

## Trehalose biosynthesis, D-glucose-1P => trehalose (module M00565, partly present)
Step 1: D-Glucose 1-phosphate => ADP-glucose. ATP + D-Glucose 1-phosphate <=> Diphosphate + ADP-glucose (R00948, EC 2.7.7.27). Catalysed by glucose-1-phosphate adenylyltransferase: glgC (Balac_0913).
Step 2: ADP-glucose => Amylose. Reaction R02421. No gene is listed for this step.
Step 3: Amylose <=> Starch (R02110, EC 2.4.1.18). Catalysed by 1,4-alpha-glucan branching enzyme: Balac_0995.
Step 4: Starch => Maltodextrin. Starch + n H2O <=> (n+1) Maltodextrin (R11261, EC 3.2.1.68). Catalysed by isoamylase: Balac_0977, Balac_0376.
Step 5: Maltodextrin <=> 1-alpha-D-[(1->4)-alpha-D-Glucosyl](n-1)-alpha-D-glucopyranoside. Reaction R01824. No gene is listed for this step.
Step 6: 1-alpha-D-[(1->4)-alpha-D-Glucosyl](n-1)-alpha-D-glucopyranoside => alpha,alpha-Trehalose. Reaction R11256. No gene is listed for this step.

## Further reactions
D-Glucose 1-phosphate => UDP-glucose. UTP + D-Glucose 1-phosphate <=> Diphosphate + UDP-glucose (R00289, EC 2.7.7.9). Catalysed by UTP--glucose-1-phosphate uridylyltransferase: Balac_0808.
D-Glucose 6-phosphate <=> D-Fructose 6-phosphate (R00771, EC 5.3.1.9). Catalysed by glucose-6-phosphate isomerase: Balac_0293.
D-Glucose 1-phosphate + ADP-glucose => alpha-Maltose 1-phosphate. ADP-glucose + D-Glucose 1-phosphate <=> ADP + alpha-Maltose 1-phosphate (R11530, EC 2.4.1.342). Catalysed by alpha-maltose-1-phosphate synthase: Balac_0888.
alpha-Maltose 1-phosphate => Amylose. alpha-Maltose 1-phosphate + Amylose(n) <=> Orthophosphate + Amylose(n+2) (R09994, EC 2.4.99.16). Catalysed by starch synthase (maltosyl-transferring): Balac_1458.
Cellobiose => D-Glucose. Cellobiose + H2O <=> 2 D-Glucose (R00306, EC 3.2.1.21). Catalysed by beta-glucosidase: Balac_1551, Balac_0049; beta-glucosidase: Balac_0151.
Cellodextrin => Cellobiose + D-Glucose. Cellodextrin + (n-2) H2O <=> (n-2) D-Glucose + Cellobiose (R02887, EC 3.2.1.21). Catalysed by beta-glucosidase: Balac_1551, Balac_0049; beta-glucosidase: Balac_0151.
Starch <=> Dextrin + Maltose (R02112, EC 3.2.1.1). Catalysed by alpha-amylase: Balac_0952.
Maltose => D-Glucose. Maltose + H2O <=> 2 D-Glucose (R00028, EC 3.2.1.20). Catalysed by alpha-glucosidase: alpha-1 (Balac_1573), Balac_1566.
Maltose => D-Glucose + Amylose. Amylose + n D-Glucose <=> n Maltose (R05196, EC 2.4.1.25). Catalysed by 4-alpha-glucanotransferase: Balac_1567, Balac_0373.
Dextrin => D-Glucose. Dextrin + H2O <=> D-Glucose + Dextrin (R01791, EC 3.2.1.10). Catalysed by oligo-1,6-glucosidase: Balac_1593.
Maltodextrin => Maltose. Maltodextrin + H2O <=> Maltose (R11262, EC 3.2.1.1). Catalysed by alpha-amylase: Balac_0952.
Sucrose => D-Glucose + D-Fructose. Sucrose + H2O <=> D-Fructose + D-Glucose (R00801, EC 3.2.1.10, 3.2.1.20, 3.2.1.26). Catalysed by oligo-1,6-glucosidase: Balac_1593; alpha-glucosidase: alpha-1, Balac_1566; beta-fructofuranosidase: Balac_1241.
D-Fructose => D-Fructose 6-phosphate. ATP + D-Fructose <=> ADP + D-Fructose 6-phosphate (R00760, EC 2.7.1.4). Catalysed by fructokinase: Balac_1177.
Sucrose <=> D-Fructose + D-Glucose 1-phosphate. Sucrose + Orthophosphate <=> D-Fructose + D-Glucose 1-phosphate (R00803, EC 2.4.1.7). Catalysed by sucrose phosphorylase: Balac_0138.
Sucrose 6-phosphate => D-Fructose + D-Glucose 6-phosphate. Sucrose 6-phosphate + H2O <=> D-Fructose + D-Glucose 6-phosphate (R03921, EC 3.2.1.26). Catalysed by beta-fructofuranosidase: Balac_1241.
Isomaltose => D-Glucose. Isomaltose + H2O <=> alpha-D-Glucose + D-Glucose (R01718, EC 3.2.1.10). Catalysed by oligo-1,6-glucosidase: Balac_1593.
beta-D-Glucoside => D-Glucose. beta-D-Glucoside + H2O <=> D-Glucose + ROH (R03527, EC 3.2.1.21). Catalysed by beta-glucosidase: Balac_1551, Balac_0049; beta-glucosidase: Balac_0151.

## Compounds on the reference map, across all species
UDP-glucose; D-Glucose; Sucrose; D-Glucose 6-phosphate; D-Fructose; D-Glucose 1-phosphate; UDP-glucuronate; D-Xylose; Cellobiose; UDP-D-xylose; D-Glucuronate; Maltose; beta-D-Glucose; Isomaltose; alpha-D-Glucose; D-Galacturonate; Starch; GDP-glucose; Pectate; ADP-glucose; CDP-glucose; UDP-D-galacturonate; beta-D-Glucose 1-phosphate; alpha-D-Glucose 6-phosphate; alpha,alpha'-Trehalose 6-phosphate; Pectin; Amylose; Dextrin; Cellulose; 1,3-beta-D-Glucan; Cyclomaltodextrin; alpha,alpha-Trehalose; beta-D-Glucose 6-phosphate; alpha-D-Glucose 1,6-bisphosphate; D-Glucoside; Maltodextrin; Cellotetraose; beta-D-Fructose; 1,4-beta-D-Xylan; Sucrose 6'-phosphate; Maltose 6'-phosphate; beta-D-Glucuronoside; beta-D-Fructose 6-phosphate; 3-Ketosucrose; Levan; Celloheptaose; Cellohexaose; Cellopentaose; Cellotriose; Sucrose 6-phosphate; alpha-Maltose 1-phosphate

## Modules complete in this genome
Glycogen degradation, glycogen => glucose-6P (M00855)
